Monoterpenoid biosynthesis - Morus notabilis
KEGG pathway mnt00902
Organism: Morus notabilis (Eukaryotes > Plants > Eudicots > Mulberry family)
Projected from a reference pathway through KEGG orthologs, so not all of it need apply to this organism.
Only part of this genome's gene assignments is listed here.
Class: Metabolism > Metabolism of terpenoids and polyketides

## Reactions
- (+)-Borneol => (+)-Camphor. (+)-Borneol + NAD+ <=> (+)-Camphor + NADH + H+ (R02944, EC 1.1.1.198). Catalysed by (+)-borneol dehydrogenase: 21391551, 21401820.
- (6E)-8-Hydroxygeraniol => (6E)-8-Oxogeranial. (6E)-8-Hydroxygeraniol + 2 NADP+ <=> (6E)-8-Oxogeranial + 2 NADPH + 2 H+ (R08499, EC 1.1.1.324). Catalysed by 8-hydroxygeraniol dehydrogenase: 21385909, 21385910, 21409376, 21409442.
- (-)-Menthone => (+)-Neomenthol. (+)-Neomenthol + NADP+ <=> (-)-Menthone + NADPH + H+ (R02548, EC 1.1.1.208). Catalysed by (+)-neomenthol dehydrogenase: 112091993, 21405364.
